Organism: Roseiconus nitratireducens. Proteins placed by automatic annotation (unreviewed entries).

Sub-pathway: L-serine from 3-phospho-D-glycerate
Step 1 of 3: phosphoglycerate dehydrogenase (EC 1.1.1.95); 2-oxoglutarate reductase (EC 1.1.1.399). Genes: FYK55_08810 (A0A5M6DA64)
  (2R)-3-phosphoglycerate + NAD(+) = 3-phosphooxypyruvate + NADH + H(+) [RHEA:12641]
  (R)-2-hydroxyglutarate + NAD(+) = 2-oxoglutarate + NADH + H(+) [RHEA:49612]
Step 2 of 3: phosphoserine transaminase (EC 2.6.1.52). Genes: serC (FYK55_08805, A0A5M6DAM6)
  O-phospho-L-serine + 2-oxoglutarate = 3-phosphooxypyruvate + L-glutamate [RHEA:14329]
  4-(phosphooxy)-L-threonine + 2-oxoglutarate = (R)-3-hydroxy-2-oxo-4-phosphooxybutanoate + L-glutamate [RHEA:16573]

Pathway: L-serine biosynthesis (amino-acid biosynthesis) in Roseiconus nitratireducens.
